(R)-mevalonate degradation in Saccharopolyspora hordei

Class: Metabolic intermediate metabolism. Proteins placed by automatic annotation (unreviewed entries).

Sub-pathway: (S)-3-hydroxy-3-methylglutaryl-CoA from (R)-mevalonate
Step 1 of 1: hydroxymethylglutaryl-CoA reductase (EC 1.1.1.88). Genes: HNR68_002872 (A0A853AI01)
  (R)-mevalonate + 2 NAD(+) + CoA = (3S)-3-hydroxy-3-methylglutaryl-CoA + 2 NADH + 2 H(+) [RHEA:14833]
